Folate biosynthesis - Mycoplasmopsis gallinacea
KEGG pathway mgb00790
Organism: Mycoplasmopsis gallinacea (Prokaryotes > Bacteria > Mycoplasmatota > Mycoplasmopsis)
Derived from the reference map by orthology, which does not show that the pathway is active here.
Only part of this genome's gene assignments is listed here.
Class: Metabolism > Metabolism of cofactors and vitamins

Reactions
  GTP => Formamidopyrimidine nucleoside triphosphate. GTP + H2O <=> Formamidopyrimidine nucleoside triphosphate (R00428, EC 3.5.4.16). Catalysed by GTP cyclohydrolase I: VO56_00290.
  Formamidopyrimidine nucleoside triphosphate => 2,5-Diaminopyrimidine nucleoside triphosphate. Formamidopyrimidine nucleoside triphosphate + H2O <=> 2,5-Diaminopyrimidine nucleoside triphosphate + Formate (R05046, EC 3.5.4.16). Catalysed by GTP cyclohydrolase I: VO56_00290.
  2,5-Diaminopyrimidine nucleoside triphosphate <=> 2,5-Diamino-6-(5'-triphosphoryl-3',4'-trihydroxy-2'-oxopentyl)-amino-4-oxopyrimidine (R05048, EC 3.5.4.16). Catalysed by GTP cyclohydrolase I: VO56_00290.
  2,5-Diamino-6-(5'-triphosphoryl-3',4'-trihydroxy-2'-oxopentyl)-amino-4-oxopyrimidine => 7,8-Dihydroneopterin 3'-triphosphate. 7,8-Dihydroneopterin 3'-triphosphate + H2O <=> 2,5-Diamino-6-(5'-triphosphoryl-3',4'-trihydroxy-2'-oxopentyl)-amino-4-oxopyrimidine (R04639, EC 3.5.4.16). Catalysed by GTP cyclohydrolase I: VO56_00290.
